Organism: Zafaria cholistanensis. Proteins placed by automatic annotation (unreviewed entries).

Sub-pathway: L-homocysteine from S-adenosyl-L-homocysteine
Step 1 of 1: adenosylhomocysteinase (EC 3.13.2.1). Genes: ahcY (NCCP1664_23310, A0A5A7NTC8)
  S-adenosyl-L-homocysteine + H2O = L-homocysteine + adenosine [RHEA:21708]

Pathway: L-homocysteine biosynthesis (amino-acid biosynthesis) in Zafaria cholistanensis.
